# Riboflavin metabolism - Bison bison bison (American bison)
KEGG pathway bbis00740
Organism: Bison bison bison (American bison) (Eukaryotes > Animals > Mammals > Artiodactyla)
Derived from the reference map by orthology, which does not show that the pathway is active here.
Class: Metabolism > Metabolism of cofactors and vitamins

Reactions:
Riboflavin => FMN. ATP + Riboflavin <=> ADP + FMN (R00549, EC 2.7.1.26). Catalysed by riboflavin kinase: RFK (104992158).
FMN => FAD. ATP + FMN <=> Diphosphate + FAD (R00161, EC 2.7.7.2). Catalysed by FAD synthetase: FLAD1 (104987420).
FMN => Riboflavin. FMN + H2O <=> Riboflavin + Orthophosphate (R00548, EC 3.1.3.2). Catalysed by tartrate-resistant acid phosphatase type 5: ACP5 (104979784); low molecular weight phosphotyrosine protein phosphatase: 104983540, ACP1 (104994751); lysosomal acid phosphatase: ACP2 (104990348).
Riboflavin => Reduced riboflavin. Reduced riboflavin + NADP+ <=> Riboflavin + NADPH + H+ (R05707, EC 1.5.1.30). Catalysed by biliverdin reductase / flavin reductase: BLVRB (104995362).
FAD => FMN. FAD + H2O <=> AMP + FMN (R00160, EC 3.6.1.9). Catalysed by ectonucleotide pyrophosphatase/phosphodiesterase family member 1/3: ENPP3 (104988381), ENPP1 (104988385).
FAD => FADH2. FAD + NADPH + H+ <=> FADH2 + NADP+ (R09520, EC 1.5.1.30). Catalysed by biliverdin reductase / flavin reductase: BLVRB.
